Protein lipoylation via endogenous pathway in Faucicola osloensis

Class: Protein modification. Proteins placed by automatic annotation (unreviewed entries).

Sub-pathway: protein N(6)-(lipoyl)lysine from octanoyl-[acyl-carrier-protein]
Step 1 of 2: lipoyl(octanoyl) transferase (EC 2.3.1.181). Genes: lipB (NCTC10465_01262, A0A378QBB0)
  octanoyl-[ACP] + L-lysyl-[protein] = N(6)-octanoyl-L-lysyl-[protein] + holo-[ACP] + H(+) [RHEA:17665]
Step 2 of 2: lipoyl synthase (EC 2.8.1.8). Genes: lipA (NCTC10465_01050, A0A378QAN9)
  [[Fe-S] cluster scaffold protein carrying a second [4Fe-4S](2+) cluster] + N(6)-octanoyl-L-lysyl-[protein] + 2 oxidized [2Fe-2S]-[ferredoxin] + 2 S-adenosyl-L-methionine + 4 H(+) = [[Fe-S] cluster scaffold protein] + N(6)-[(R)-dihydrolipoyl]-L-lysyl-[protein] + 4 Fe(3+) + 2 hydrogen sulfide + 2 5'-deoxyadenosine + 2 L-methionine + 2 reduced [2Fe-2S]-[ferredoxin] [RHEA:16585]
